One subsystem of EMBL GEMs Acidovorax delafieldii CCH4 A2, a genome-scale metabolic model of Acidovorax delafieldii CCH4 A2: 7 reactions and 3 genes.
The model file names no subsystems; reactions are grouped by the subsystem or pathway that their identifiers have in BiGG, VMH, KEGG or MetaCyc, so a group may be only a fragment of its pathway.

1. Aldehyde dehydrogenase  propanal  NAD
   H2O + NAD+ + Propanal → 2 H+ + NADH + Propionate (n-C3:0)  (cytosol)
   Genes: WP_060979659.1

2. Aldehyde dehydrogenase  aminoacetaldehyde  NAD
   H2O + NAD+ + Aminoacetaldehyde → Glycine + H+ + NADH  (cytosol)
   Genes: WP_060979659.1

3. Aldehyde dehydrogenase  hexanal  NAD, EC 1.2.1.3, 1.2.1.36, 1.2.1.48
   H2O + NAD+ + Hexanal → 2 H+ + Hexanoate (n-C6:0) + NADH  (cytosol)
   Genes: WP_060979659.1

4. Glyoxalate carboligase, EC 4.1.1.47
   2 Glyoxylate + H+ → CO2 + 2 Hydroxy 3 oxopropanoate  (cytosol)

5. 2 hydroxy 3 oxopropionate reductase  NAD, EC 1.1.1, 1.1.1.60
   (R)-Glycerate + NAD+ ⇌ H+ + NADH + 2 Hydroxy 3 oxopropanoate  (cytosol)
   Genes: WP_060977667.1

6. Inositol catabolic reactions  lumped
   ATP + 2-Inosose → ADP + Dihydroxyacetone phosphate + 2 H+ + Malonate semialdehyde  (cytosol)

7. Maltodextrin glucosidase  dextrin
   2 H2O + Dextrin → 2 D-Glucose  (cytosol)
   Genes: WP_060978123.1

Subsystem: Carbohydrates and related molecules